Heparan sulfate biosynthesis in Neodrepanis coruscans

Class: Glycan metabolism. Proteins placed by automatic annotation (unreviewed entries).

Member: protein xylosyltransferase (EC 2.4.2.26). Genes: Xylt1 (NEOCOR_R01495, A0A7L2RRY1)
  L-seryl-[protein] + UDP-alpha-D-xylose = 3-O-(beta-D-xylosyl)-L-seryl-[protein] + UDP + H(+) [RHEA:50192]
Other members. Genes: Ndst4 (NEOCOR_R06031, A0A7L2RFJ7)
